Target: A0A8I6AGV3
Organism: Rattus norvegicus (translated from human by orthology)
Evidence: text mining, prediction, high-throughput screens or automatic expansion of pathway diagrams; not curated as such by hand
Identifier: A0A8I6AGV3

Text-mined or predicted regulation:
Tp53 (Cellular tumor antigen p53) regulates transcription of A0A8I6AGV3 [PAZAR, DoRothEA confidence D; PMID 21394211]
Transcription factors without a cited paper, each regulates transcription of A0A8I6AGV3: A6HJD2, A6JMJ5 [ENCODE-proximal]; A6IUK8, Snapc4 [ReMap, DoRothEA confidence D]; Egr1, Ets1 [PAZAR, DoRothEA confidence D]; Esr1 [JASPAR, PAZAR, DoRothEA confidence C]